Organism: Trichophyton benhamiae CBS 112371. Proteins placed by automatic annotation (unreviewed entries).

Sub-pathway: dehydro-D-arabinono-1,4-lactone from D-arabinose
Step 2 of 2: D-arabinono-1,4-lactone oxidase (EC 1.1.3.37). Genes: ARB_01878 (D4B0A6)
  D-arabinono-1,4-lactone + O2 = dehydro-D-arabinono-1,4-lactone + H2O2 + H(+) [RHEA:23756]

Pathway: D-erythroascorbate biosynthesis (cofactor biosynthesis) in Trichophyton benhamiae CBS 112371.
